MapMan bin: Lipid metabolism > lipid droplet-associated activities > lipid droplet biogenesis factor (SEIPIN)
Species: Digitaria exilis
Database: MapMan bin assignment (PLAZA 5.0)
Identifier: 5.9.1
Parent bin: Lipid metabolism > lipid droplet-associated activities

Genes assigned to this bin (4):
Dexi2A01G0024260, Dexi2B01G0022950, Dexi3A01G0002930, Dexi3B01G0002990
